One subsystem of EMBL GEMs Nocardia pneumoniae NBRC 100136, a genome-scale metabolic model of Nocardia pneumoniae NBRC 100136: 6 reactions and 5 genes.
The model file names no subsystems; reactions are grouped by the subsystem or pathway that their identifiers have in BiGG, VMH, KEGG or MetaCyc, so a group may be only a fragment of its pathway.

1. Catechol 2 3 dioxygenase, EC 1.13.11.2
   O2 + Catechol -> 2-Hydroxymuconate semialdehyde  (cytosol)

2. 2 Hydroxymuconate semialdehyde, EC 1.2.1.85
   H2O + Nicotinamide adenine dinucleotide + 2-Hydroxymuconate semialdehyde -> 3 H+ + Nicotinamide adenine dinucleotide - reduced + 2-Hydroxymuconate  (cytosol)
   Genes: WP_040781819.1

3. 4 oxalocrotonate tautomerase, EC 5.3.2.6
   2-Hydroxymuconate <-> 4-oxalocrotonate  (cytosol)

4. 4 oxalocrotonate decarboxylase
   H+ + 4-oxalocrotonate -> CO2 + 2-Oxopent-4-enoate  (cytosol)
   Genes: WP_051022999.1

5. 2 hydroxymuconic semi aldehyde, EC 3.7.1.9
   H2O + 2-Hydroxymuconate semialdehyde -> Formate + 2 H+ + 2-Oxopent-4-enoate  (cytosol)
   Genes: WP_040776447.1

6. Toluene monooxygenase  pWW0, EC 1.14.13, 1.14.13.
   H+ + Nicotinamide adenine dinucleotide - reduced + O2 + Toluene -> H2O + Nicotinamide adenine dinucleotide + Benzyl alcohol  (cytosol)
   Genes: WP_040784610.1 and WP_051022529.1

Subsystem: Aromatic Compounds Degradation, Toluene Pathway